Phospholipid metabolism in Mitsuokella multacida DSM 20544

Class: Lipid metabolism. Proteins placed by automatic annotation (unreviewed entries).

Member: acyl phosphate:glycerol-3-phosphate acyltransferase (EC 2.3.1.275). Genes: plsY (MITSMUL_03327, C9KIS6)
  an acyl phosphate + sn-glycerol 3-phosphate = a 1-acyl-sn-glycero-3-phosphate + phosphate [RHEA:34075]
Member: phosphate acyltransferase (EC 2.3.1.274). Genes: plsX (MITSMUL_05393, C9KQ78)
  a fatty acyl-[ACP] + phosphate = an acyl phosphate + holo-[ACP] [RHEA:42292]
